# Protein biosynthesis > cytosolic ribosome > large subunit (LSU) > LSU proteome component > RPL36 component

Organism: Cyanidioschyzon merolae
Source: MapMan bin assignment (Mercator4 X4, Ensembl Plants 39)

Genes assigned to this bin (1):
- CYME_CML106C (60S ribosomal protein L36)

Identifier: 17.1.1.1.37
Parent bin: Protein biosynthesis > cytosolic ribosome > large subunit (LSU) > LSU proteome component
